A KEGG organism pathway
Organism: Neisseria arctica (Prokaryotes > Bacteria > Betaproteobacteria > Neisseria)
Genes are placed on KEGG's reference pathway by orthology. The organism may not use every step.

[Reactions]
Malonyl-CoA + Acyl-carrier protein => Malonyl-[acyl-carrier protein]. Malonyl-CoA + Acyl-carrier protein <=> CoA + Malonyl-[acyl-carrier protein] (R01626, EC 2.3.1.39). Catalysed by [acyl-carrier-protein] S-malonyltransferase: fabD (LVJ86_02805).
Apo-[acyl-carrier protein] => Acyl-carrier protein. CoA + Apo-[acyl-carrier protein] <=> Adenosine 3',5'-bisphosphate + Acyl-carrier protein (R01625, EC 2.7.8.7). Catalysed by holo-[acyl-carrier protein] synthase: acpS (LVJ86_06465).

[Other genes on the map]
acpP (LVJ86_01690): acyl carrier protein [K02078]
LVJ86_06955: acyl carrier protein [K02078]
LVJ86_06960: phosphopantetheine-binding protein [K02078]

Name of this pathway: Mycolic acid biosynthesis - Neisseria arctica
KEGG pathway naw00074
Class: Metabolism > Lipid metabolism
